A KEGG organism pathway
Organism: Xenia sp. Carnegie-2017 (soft corals) (Eukaryotes > Animals > other Eumetazoa > Cnidarians)
Genes are placed on KEGG's reference pathway by orthology. The organism may not use every step.
Only part of this genome's gene assignments is listed here.

## Genes
124439233: DNA polymerase epsilon subunit 3-like [K02326; EC 2.7.7.7]
124446642: ruvB-like 1 [K04499; EC 5.6.2.4]
124438816: ubiquitin carboxyl-terminal hydrolase L5 [K05610; EC 3.4.19.12]
124448043: actin, cytoplasmic-like [K05692]
124451046: probable histone deacetylase 1-B [K06067; EC 3.5.1.98]
124440848: transformation/transcription domain-associated protein-like isoform X1 [K08874]
124456183: LOW QUALITY PROTEIN: transformation/transcription domain-associated protein-like [K08874]
124442776: LOW QUALITY PROTEIN: transcriptional repressor protein YY1-like [K09201]
124442497: histone-binding protein RBBP4 [K10752]
124445656: histone H2A [K11251]
124450076: core histone macro-H2A.1-like [K11251]
124452960: histone H2A [K11251]
124459446: histone H2A.V [K11251]
124442600: histone acetyltransferase Tip60-like isoform X1 [K11304; EC 2.3.1.48]
124434968: inhibitor of growth protein 3-like [K11319]
124443787: bromodomain-containing protein 8-like isoform X1 [K11321]
124440321: enhancer of polycomb homolog 1-like [K11322]
124442759: DNA methyltransferase 1-associated protein 1-like [K11324]
124457468: ruvB-like 2 [K11338; EC 5.6.2.3]
124446031: mortality factor 4-like protein 1 [K11339]
124444934: YEATS domain-containing protein 4-like [K11341]
124441812: MRG/MORF4L-binding protein-like [K11343]
124441923: chromatin modification-related protein MEAF6-like [K11344]
124457348: methyl-CpG-binding domain protein 2-like [K11590]
124457356: methyl-CpG-binding domain protein 2-like [K11590]
124444134: LOW QUALITY PROTEIN: chromodomain-helicase-DNA-binding protein 4-like [K11642; EC 5.6.2.-]
124437710: transcription activator BRG1-like [K11647; EC 5.6.2.-]
124434639: SWI/SNF-related matrix-associated actin-dependent regulator of chromatin subfamily B member 1-A-like [K11648]
124439702: SWI/SNF complex subunit SMARCC1-like [K11649]
124440379: SWI/SNF-related matrix-associated actin-dependent regulator of chromatin subfamily D member 1-like isoform X1 [K11650]
124452891: SWI/SNF-related matrix-associated actin-dependent regulator of chromatin subfamily E member 1-like [K11651]
124452919: actin-like protein 6A [K11652]
124442222: AT-rich interactive domain-containing protein 1A-like [K11653]
124446426: LOW QUALITY PROTEIN: SWI/SNF-related matrix-associated actin-dependent regulator of chromatin subfamily A member 5-like [K11654; EC 5.6.2.-]
124441466: bromodomain adjacent to zinc finger domain protein 1A-like [K11655]
124459490: chromatin accessibility complex protein 1-like [K11656]
124441221: LOW QUALITY PROTEIN: metastasis-associated protein MTA2-like [K11660]
124435297: LOW QUALITY PROTEIN: helicase domino-like [K11661; EC 5.6.2.-]
124439475: actin-related protein 6-like isoform X1 [K11662]
124446903: zinc finger HIT domain-containing protein 1-like [K11663]
124452236: LOW QUALITY PROTEIN: vacuolar protein sorting-associated protein 72 homolog [K11664]
124441730: chromatin-remodeling ATPase INO80-like [K11665; EC 5.6.2.-]
124433774: INO80 complex subunit B-like isoform X1 [K11666]
124439971: INO80 complex subunit C-like [K11667]
124439881: uncharacterized protein LOC124439881 isoform X1 [K11668]
124447384: uncharacterized protein LOC124447384 isoform X1 [K11669]
124446573: nuclear factor related to kappa-B-binding protein-like isoform X1 [K11671]
124438822: actin-related protein 5-like [K11672]
124448434: actin-related protein 8-like [K11673]
124437856: microspherule protein 1-like [K11674]
124450380: LOW QUALITY PROTEIN: microspherule protein 1-like [K11674]
124447861: high mobility group protein B1-like [K11680]
124436155: bromodomain-containing protein 9-like [K11723]
124457951: inorganic pyrophosphatase-like [K11726; EC 3.6.1.1]
124449429: nucleosome-remodeling factor subunit BPTF-like isoform X1 [K11728]
124433850: protein polybromo-1-like isoform X1 [K11757]
124438910: AT-rich interactive domain-containing protein 2-like [K11765]
124442744: zinc finger protein ubi-d4 B-like [K13196]
124436218: calcium-responsive transactivator-like [K15623]
124458538: PHD finger protein 10-like [K22197]
124448305: chromatin complexes subunit BAP18-like [K23406]
124435445: B-cell CLL/lymphoma 7 protein family member A-like [K25605]
124455481: uncharacterized protein LOC124455481 [K25830]
124439904: bromodomain adjacent to zinc finger domain protein 2B-like isoform X1 [K26167]

The pathway described above: ATP-dependent chromatin remodeling - Xenia sp. Carnegie-2017 (soft corals)
KEGG pathway xen03082
Class: Genetic Information Processing > Chromosome
